Complex: Predicted complex ARID3A-ARID3B-ARID3C-CELA2A and others
Organism: Homo sapiens
Complex Portal accession: CPX-13957

Components:
1. ARID3C (AT-rich interactive domain-containing protein 3C, UniProt A6NKF2)
2. CELA2A (Chymotrypsin-like elastase family member 2A, UniProt P08217)
3. PZP (Pregnancy zone protein, UniProt P20742)
4. ARID3B (AT-rich interactive domain-containing protein 3B, UniProt Q8IVW6)
5. ARID3A (AT-rich interactive domain-containing protein 3A, UniProt Q99856)
6. CYLD (Ubiquitin carboxyl-terminal hydrolase CYLD, UniProt Q9NQC7)

hu.MAP: huMAP3_12240.1
Evidence: machine learning method evidence used in automatic assertion (ECO:0008004)